Transport reactions in Vulpes vulpes (part 7 of 20)
Subsystem of 9627 (GEMsforTrophicLevels), a genome-scale metabolic model of Vulpes vulpes. It holds 4157 reactions and 602 genes.

reaction | equation | compartment | EC | gene rule | PMID
HMR_5592 | glycine [extracellular] + Na+ [extracellular] + phenylalanine [cytosol] → glycine [cytosol] + Na+ [cytosol] + phenylalanine [extracellular] | several | - | SLC7A5 or SLC7A6 | 14770309, 14770310
HMR_5692 | glycine [cytosol] + Na+ [extracellular] + tyrosine [extracellular] → glycine [extracellular] + Na+ [cytosol] + tyrosine [cytosol] | several | - | SLC7A6 | 14770309, 14770310
HMR_5593 | glycine [extracellular] + Na+ [extracellular] + tyrosine [cytosol] → glycine [cytosol] + Na+ [cytosol] + tyrosine [extracellular] | several | - | SLC7A5 or SLC7A6 | 14770309, 14770310
HMR_5722 | glycine [cytosol] + leucine [extracellular] + Na+ [extracellular] → glycine [extracellular] + leucine [cytosol] + Na+ [cytosol] | several | - | SLC7A6 | 14770309, 14770310
HMR_5595 | glycine [extracellular] + leucine [cytosol] + Na+ [extracellular] → glycine [cytosol] + leucine [extracellular] + Na+ [cytosol] | several | - | SLC7A5 or SLC7A6 | 14770309, 14770310
HMR_5737 | glycine [cytosol] + Na+ [extracellular] + proline [extracellular] → glycine [extracellular] + Na+ [cytosol] + proline [cytosol] | several | - | SLC7A6 | 14770309, 14770310
HMR_5596 | glycine [extracellular] + Na+ [extracellular] + proline [cytosol] → glycine [cytosol] + Na+ [cytosol] + proline [extracellular] | several | - | SLC7A5 or SLC7A6 | 14770309, 14770310
HMR_5767 | glycine [cytosol] + Na+ [extracellular] + valine [extracellular] → glycine [extracellular] + Na+ [cytosol] + valine [cytosol] | several | - | SLC7A6 | 14770309, 14770310
HMR_5598 | glycine [extracellular] + Na+ [extracellular] + valine [cytosol] → glycine [cytosol] + Na+ [cytosol] + valine [extracellular] | several | - | SLC7A5 or SLC7A6 | 14770309, 14770310
HMR_5782 | glycine [cytosol] + Na+ [extracellular] + threonine [extracellular] → glycine [extracellular] + Na+ [cytosol] + threonine [cytosol] | several | - | SLC7A6 | 14770309, 14770310
HMR_5599 | glycine [extracellular] + Na+ [extracellular] + threonine [cytosol] → glycine [cytosol] + Na+ [cytosol] + threonine [extracellular] | several | - | SLC7A5 or SLC7A6 | 14770309, 14770310
HMR_5797 | glycine [cytosol] + homoserine [extracellular] + Na+ [extracellular] → glycine [extracellular] + homoserine [cytosol] + Na+ [cytosol] | several | - | SLC7A6 | 14770309, 14770310
HMR_5600 | glycine [extracellular] + homoserine [cytosol] + Na+ [extracellular] → glycine [cytosol] + homoserine [extracellular] + Na+ [cytosol] | several | - | SLC7A5 or SLC7A6 | 14770309, 14770310
HMR_5812 | glycine [cytosol] + isoleucine [extracellular] + Na+ [extracellular] → glycine [extracellular] + isoleucine [cytosol] + Na+ [cytosol] | several | - | SLC7A6 | 14770309, 14770310
HMR_5601 | glycine [extracellular] + isoleucine [cytosol] + Na+ [extracellular] → glycine [cytosol] + isoleucine [extracellular] + Na+ [cytosol] | several | - | SLC7A5 or SLC7A6 | 14770309, 14770310
HMR_5907 | glycine [cytosol] + lysine [extracellular] → glycine [extracellular] + lysine [cytosol] | several | - | SLC3A1 and SLC7A6 and SLC7A9 | 14770309, 14770310
HMR_5827 | glycine [extracellular] + lysine [cytosol] + Na+ [extracellular] → glycine [cytosol] + lysine [extracellular] + Na+ [cytosol] | several | - | SLC7A6 | 14770309, 14770310
HMR_5939 | glycine [cytosol] + ornithine [extracellular] → glycine [extracellular] + ornithine [cytosol] | several | - | SLC3A1 and SLC7A6 and SLC7A9 | 14770309, 14770310
HMR_5829 | glycine [extracellular] + Na+ [extracellular] + ornithine [cytosol] → glycine [cytosol] + Na+ [cytosol] + ornithine [extracellular] | several | - | SLC7A6 | 14770309, 14770310
HMR_5955 | glycine [cytosol] + histidine [extracellular] → glycine [extracellular] + histidine [cytosol] | several | - | SLC3A1 and SLC7A6 and SLC7A9 | 14770309, 14770310
HMR_6371 | glycine [extracellular] + H+ [extracellular] → glycine [cytosol] + H+ [cytosol] | several | - | SLC36A1 or SLC36A2 or SLC36A3 or SLC36A4 | 12748860
HMR_7737 | ATP [cytosol] + 3 glycine [cytosol] + H2O [cytosol] → ADP [cytosol] + 3 glycine [extracellular] + H+ [cytosol] + Pi [cytosol] | several | - | SLC32A1 | -
HMR_8734 | D-serine [cytosol] + glycine [extracellular] ⇌ D-serine [extracellular] + glycine [cytosol] | several | - | SLC7A10 and SLC3A2 | -
HMR_8733 | D-serine [cytosol] + glutamine [extracellular] ⇌ D-serine [extracellular] + glutamine [cytosol] | several | - | SLC7A10 and SLC3A2 | -
HMR_9191: HMR 9191 | D-serine [extracellular] → D-serine [cytosol] | several | - | SLC7A10 and SLC3A2 | -
HMR_5101 | glutamine [cytosol] + H+ [inner mitochondria] → glutamine [mitochondria] + H+ [mitochondria] | several | - | - | 11004451, 2015813
HMR_5102 | glutamine [mitochondria] + H+ [inner mitochondria] → glutamine [cytosol] + H+ [mitochondria] | several | - | - | -
GLNtm: L-Glutamine Transport via Electroneutral Transporter | glutamine [cytosol] → glutamine [mitochondria] | several | - | - | -
HMR_5124 | glycine [cytosol] ⇌ glycine [mitochondria] | several | - | SLC25A38 | 27476175
HMR_3848 | glycine [cytosol] ⇌ glycine [peroxisome] | several | - | - | -
GLYt2rL: Transport of Glycine   via Proton Symport, Reversible, Lysosomal | glycine [lysosome] + H+ [lysosome] ⇌ glycine [cytosol] + H+ [cytosol] | several | 2.7.1.31 | SLC36A1 | 11390972, 11959859
GLYVESSEC: Secretion of Glycine  via Secretory Vesicle (ATP Driven) | ATP [cytosol] + glycine [cytosol] + H2O [cytosol] → ADP [cytosol] + glycine [extracellular] + H+ [cytosol] + Pi [cytosol] | several | - | SLC32A1 | 12750892, 15383652
HMR_9606 | glycine [extracellular] + H+ [cytosol] + Na+ [extracellular] → glycine [cytosol] + H+ [extracellular] + Na+ [cytosol] | several | - | SLC38A5 | -
GLYGLYCNc: Hydrolysis of Glycylycine for Uptake | H2O + Glycyl-Glycine ⇌ 2 glycine | cytosol | - | CNDP2 or CNDP1 | 6993048, 4919261, 20178671, 12473676
PROGLYPRO1c: Hydrolysis of Glycylproline | H2O + L-Prolinylglycine ⇌ glycine + proline | cytosol | - | PEPD | 15552267
LEUGLYHYc: Hydrolysis of Leucylglycine | H2O + Leucyl-Glycine ⇌ glycine + leucine | cytosol | 3.4.11.1 | - | -
GLYLEUHYDROc: Hydrolysis of Glycylleucine | H2O + Glycylleucine ⇌ glycine + leucine | cytosol | 3.4.11.2 | DPEP1 or CNDP2 | 4074331, 964683
GLYPROPRO1c: Hydrolysis of Prolylglycine | H2O + Glycylproline ⇌ glycine + proline | cytosol | 3.4.13.18 | PEPD | 14580160, 2317925, 18340504
HMR_5087 | proline [cytosol] → proline [extracellular] | several | - | SLC7A5 or ENSVVUG00000001133 or ENSVVUG00000001142 or ENSVVUG00000001181 or ENSVVUG00000001196 or ENSVVUG00000001218 or LOC112917539 or ENSVVUG00000001243 or LOC112917481 or SLC7A3 or SLC36A1 or SLC7A2 or SLC7A1 or SLC43A1 or SLC7A7 or SLC7A8 or SLC43A2 or ENSVVUG00000028173 | 12930836, 16288981, 911815, 10049700, 10574970, 11389679, 11557028, 11564694, 12824232, 14574404
HMR_5322 | Na+ [extracellular] + proline [extracellular] → Na+ [cytosol] + proline [cytosol] | several | - | SLC6A20 or SLC6A7 or SLC6A15 or SLC38A1 or SLC38A2 or SLC38A4 | 12845534, 10823827, 11452978, 15632147
HMR_5506 | proline [cytosol] + serine [extracellular] ⇌ proline [extracellular] + serine [cytosol] | several | - | SLC7A5 | 14770309, 14770310
HMR_5517 | methionine [cytosol] + proline [extracellular] ⇌ methionine [extracellular] + proline [cytosol] | several | - | SLC7A5 | 14770309, 14770310
HMR_5324 | methionine [extracellular] + Na+ [extracellular] → methionine [cytosol] + Na+ [cytosol] | several | - | SLC6A15 or SLC38A1 or SLC38A2 or SLC38A4 or SLC6A19 or LOC112917084 | 12845534
HMR_5073 | methionine [cytosol] → methionine [extracellular] | several | - | (SLC7A8 and SLC3A2) or SLC7A5 or ENSVVUG00000001133 or ENSVVUG00000001142 or ENSVVUG00000001181 or ENSVVUG00000001196 or ENSVVUG00000001218 or LOC112917539 or ENSVVUG00000001243 or LOC112917481 or SLC7A3 or SLC36A1 or SLC7A2 or SLC7A1 or SLC43A1 or SLC7A7 or SLC43A2 or ENSVVUG00000028173 | 12930836, 16288981, 911815, 10049700, 10574970, 11389679, 11557028, 11564694, 12824232, 14574404
HMR_5500 | methionine [cytosol] + serine [extracellular] ⇌ methionine [extracellular] + serine [cytosol] | several | - | SLC7A5 | 14770309, 14770310
HMR_5512 | methionine [cytosol] + tryptophan [extracellular] ⇌ methionine [extracellular] + tryptophan [cytosol] | several | - | SLC7A5 | 14770309, 14770310
HMR_5513 | methionine [cytosol] + phenylalanine [extracellular] ⇌ methionine [extracellular] + phenylalanine [cytosol] | several | - | SLC7A5 | 14770309, 14770310
HMR_5514 | methionine [cytosol] + tyrosine [extracellular] ⇌ methionine [extracellular] + tyrosine [cytosol] | several | - | SLC7A5 | 14770309, 14770310
HMR_5516 | leucine [cytosol] + methionine [extracellular] ⇌ leucine [extracellular] + methionine [cytosol] | several | - | SLC7A5 and SLC3A2 | 14770309, 14770310
HMR_5505 | leucine [cytosol] + serine [extracellular] ⇌ leucine [extracellular] + serine [cytosol] | several | - | SLC7A5 | 14770309, 14770310
HMR_5526 | leucine [cytosol] + tryptophan [extracellular] ⇌ leucine [extracellular] + tryptophan [cytosol] | several | - | SLC7A5 | 14770309, 14770310
HMR_5535 | leucine [cytosol] + phenylalanine [extracellular] ⇌ leucine [extracellular] + phenylalanine [cytosol] | several | - | SLC7A5 or ABCA1 | 14770309, 14770310
HMR_5543 | leucine [cytosol] + tyrosine [extracellular] ⇌ leucine [extracellular] + tyrosine [cytosol] | several | - | SLC7A5 | 14770309, 14770310
HMR_5557 | leucine [cytosol] + proline [extracellular] ⇌ leucine [extracellular] + proline [cytosol] | several | - | SLC7A5 | 14770309, 14770310
HMR_5559 | leucine [cytosol] + valine [extracellular] ⇌ leucine [extracellular] + valine [cytosol] | several | - | SLC7A5 | 14770309, 14770310
HMR_5560 | leucine [cytosol] + threonine [extracellular] ⇌ leucine [extracellular] + threonine [cytosol] | several | - | SLC7A5 | 14770309, 14770310
HMR_5561 | homoserine [cytosol] + leucine [extracellular] ⇌ homoserine [extracellular] + leucine [cytosol] | several | - | SLC7A5 | 14770309, 14770310
HMR_5441 | homoserine [cytosol] ⇌ homoserine [extracellular] | several | - | SLC43A1 | 12930836, 16288981, 911815, 10049700, 10574970, 11389679, 11557028, 11564694, 12824232, 14574404
HMR_5510 | homoserine [cytosol] + serine [extracellular] ⇌ homoserine [extracellular] + serine [cytosol] | several | - | SLC7A5 | 14770309, 14770310
HMR_5521 | homoserine [cytosol] + methionine [extracellular] ⇌ homoserine [extracellular] + methionine [cytosol] | several | - | SLC7A5 | 14770309, 14770310
HMR_5531 | homoserine [cytosol] + tryptophan [extracellular] ⇌ homoserine [extracellular] + tryptophan [cytosol] | several | - | SLC7A5 or ABCA1 | 14770309, 14770310
HMR_5540 | homoserine [cytosol] + phenylalanine [extracellular] ⇌ homoserine [extracellular] + phenylalanine [cytosol] | several | - | SLC7A5 or ABCA1 | 14770309, 14770310
HMR_5548 | homoserine [cytosol] + tyrosine [extracellular] ⇌ homoserine [extracellular] + tyrosine [cytosol] | several | - | SLC7A5 | 14770309, 14770310
HMR_5566 | homoserine [cytosol] + proline [extracellular] ⇌ homoserine [extracellular] + proline [cytosol] | several | - | SLC7A5 | 14770309, 14770310
HMR_5573 | homoserine [cytosol] + valine [extracellular] ⇌ homoserine [extracellular] + valine [cytosol] | several | - | SLC7A5 | 14770309, 14770310
HMR_5575 | homoserine [cytosol] + threonine [extracellular] ⇌ homoserine [extracellular] + threonine [cytosol] | several | - | SLC7A5 | 14770309, 14770310
HMR_5577 | homoserine [cytosol] + isoleucine [extracellular] ⇌ homoserine [extracellular] + isoleucine [cytosol] | several | - | SLC7A5 | 14770309, 14770310
HMR_5800 | homoserine [extracellular] + Na+ [extracellular] + serine [cytosol] → homoserine [cytosol] + Na+ [cytosol] + serine [extracellular] | several | - | SLC7A6 | 14770309, 14770310
HMR_5645 | homoserine [cytosol] + Na+ [extracellular] + serine [extracellular] → homoserine [extracellular] + Na+ [cytosol] + serine [cytosol] | several | - | SLC7A5 or SLC7A6 | 14770309, 14770310
HMR_5801 | homoserine [extracellular] + methionine [cytosol] + Na+ [extracellular] → homoserine [cytosol] + methionine [extracellular] + Na+ [cytosol] | several | - | SLC7A6 | 14770309, 14770310
HMR_5660 | homoserine [cytosol] + methionine [extracellular] + Na+ [extracellular] → homoserine [extracellular] + methionine [cytosol] + Na+ [cytosol] | several | - | SLC7A5 or SLC7A6 | 14770309, 14770310
HMR_5802 | homoserine [extracellular] + Na+ [extracellular] + tryptophan [cytosol] → homoserine [cytosol] + Na+ [cytosol] + tryptophan [extracellular] | several | - | SLC7A6 | 14770309, 14770310
HMR_5675 | homoserine [cytosol] + Na+ [extracellular] + tryptophan [extracellular] → homoserine [extracellular] + Na+ [cytosol] + tryptophan [cytosol] | several | - | SLC7A5 or SLC7A6 | 14770309, 14770310
HMR_5803 | homoserine [extracellular] + Na+ [extracellular] + phenylalanine [cytosol] → homoserine [cytosol] + Na+ [cytosol] + phenylalanine [extracellular] | several | - | SLC7A6 | 14770309, 14770310
HMR_5690 | homoserine [cytosol] + Na+ [extracellular] + phenylalanine [extracellular] → homoserine [extracellular] + Na+ [cytosol] + phenylalanine [cytosol] | several | - | SLC7A6 | 14770309, 14770310
HMR_5804 | homoserine [extracellular] + Na+ [extracellular] + tyrosine [cytosol] → homoserine [cytosol] + Na+ [cytosol] + tyrosine [extracellular] | several | - | SLC7A6 | 14770309, 14770310
HMR_5705 | homoserine [cytosol] + Na+ [extracellular] + tyrosine [extracellular] → homoserine [extracellular] + Na+ [cytosol] + tyrosine [cytosol] | several | - | SLC7A6 | 14770309, 14770310
HMR_5806 | homoserine [extracellular] + leucine [cytosol] + Na+ [extracellular] → homoserine [cytosol] + leucine [extracellular] + Na+ [cytosol] | several | - | SLC7A6 | 14770309, 14770310
HMR_5735 | homoserine [cytosol] + leucine [extracellular] + Na+ [extracellular] → homoserine [extracellular] + leucine [cytosol] + Na+ [cytosol] | several | - | SLC7A6 | 14770309, 14770310
HMR_5807 | homoserine [extracellular] + Na+ [extracellular] + proline [cytosol] → homoserine [cytosol] + Na+ [cytosol] + proline [extracellular] | several | - | SLC7A6 | 14770309, 14770310
HMR_5750 | homoserine [cytosol] + Na+ [extracellular] + proline [extracellular] → homoserine [extracellular] + Na+ [cytosol] + proline [cytosol] | several | - | SLC7A6 | 14770309, 14770310
HMR_5809 | homoserine [extracellular] + Na+ [extracellular] + valine [cytosol] → homoserine [cytosol] + Na+ [cytosol] + valine [extracellular] | several | - | SLC7A6 | 14770309, 14770310
HMR_5780 | homoserine [cytosol] + Na+ [extracellular] + valine [extracellular] → homoserine [extracellular] + Na+ [cytosol] + valine [cytosol] | several | - | SLC7A6 | 14770309, 14770310
HMR_5810 | homoserine [extracellular] + Na+ [extracellular] + threonine [cytosol] → homoserine [cytosol] + Na+ [cytosol] + threonine [extracellular] | several | - | SLC7A6 | 14770309, 14770310
HMR_5795 | homoserine [cytosol] + Na+ [extracellular] + threonine [extracellular] → homoserine [extracellular] + Na+ [cytosol] + threonine [cytosol] | several | - | SLC7A6 | 14770309, 14770310
HMR_5811 | homoserine [extracellular] + isoleucine [cytosol] + Na+ [extracellular] → homoserine [cytosol] + isoleucine [extracellular] + Na+ [cytosol] | several | - | SLC7A6 | 14770309, 14770310
HMR_5826 | homoserine [cytosol] + isoleucine [extracellular] + Na+ [extracellular] → homoserine [extracellular] + isoleucine [cytosol] + Na+ [cytosol] | several | - | SLC7A6 | 14770309, 14770310
HMR_5897 | homoserine [extracellular] + lysine [cytosol] + Na+ [extracellular] → homoserine [cytosol] + lysine [extracellular] + Na+ [cytosol] | several | - | SLC7A6 | 14770309, 14770310
HMR_5921 | homoserine [cytosol] + lysine [extracellular] → homoserine [extracellular] + lysine [cytosol] | several | - | SLC3A1 and SLC7A6 and SLC7A9 | 14770309, 14770310
HMR_5899 | homoserine [extracellular] + Na+ [extracellular] + ornithine [cytosol] → homoserine [cytosol] + Na+ [cytosol] + ornithine [extracellular] | several | - | SLC7A6 | 14770309, 14770310
HMR_5953 | homoserine [cytosol] + ornithine [extracellular] → homoserine [extracellular] + ornithine [cytosol] | several | - | SLC3A1 and SLC7A6 and SLC7A9 | 14770309, 14770310
HMR_5900 | histidine [cytosol] + homoserine [extracellular] + Na+ [extracellular] → histidine [extracellular] + homoserine [cytosol] + Na+ [cytosol] | several | - | SLC7A6 | 14770309, 14770310
HMR_5958 | histidine [extracellular] + serine [cytosol] → histidine [cytosol] + serine [extracellular] | several | - | SLC3A1 and SLC7A6 and SLC7A9 | 14770309, 14770310
HMR_5845 | histidine [cytosol] + Na+ [extracellular] + serine [extracellular] → histidine [extracellular] + Na+ [cytosol] + serine [cytosol] | several | - | SLC7A6 | 14770309, 14770310
HMR_5959 | histidine [extracellular] + methionine [cytosol] → histidine [cytosol] + methionine [extracellular] | several | - | SLC3A1 and SLC7A6 and SLC7A9 | 14770309, 14770310
HMR_5850 | histidine [cytosol] + methionine [extracellular] + Na+ [extracellular] → histidine [extracellular] + methionine [cytosol] + Na+ [cytosol] | several | - | SLC7A6 | 14770309, 14770310
HMR_5960 | histidine [extracellular] + tryptophan [cytosol] → histidine [cytosol] + tryptophan [extracellular] | several | - | SLC3A1 and SLC7A6 and SLC7A9 | 14770309, 14770310
HMR_5855 | histidine [cytosol] + Na+ [extracellular] + tryptophan [extracellular] → histidine [extracellular] + Na+ [cytosol] + tryptophan [cytosol] | several | - | SLC7A6 | 14770309, 14770310
HMR_5961 | histidine [extracellular] + phenylalanine [cytosol] → histidine [cytosol] + phenylalanine [extracellular] | several | - | SLC3A1 and SLC7A6 and SLC7A9 | 14770309, 14770310
HMR_5860 | histidine [cytosol] + Na+ [extracellular] + phenylalanine [extracellular] → histidine [extracellular] + Na+ [cytosol] + phenylalanine [cytosol] | several | - | SLC7A6 | 14770309, 14770310
HMR_5962 | histidine [extracellular] + tyrosine [cytosol] → histidine [cytosol] + tyrosine [extracellular] | several | - | SLC3A1 and SLC7A6 and SLC7A9 | 14770309, 14770310
HMR_5865 | histidine [cytosol] + Na+ [extracellular] + tyrosine [extracellular] → histidine [extracellular] + Na+ [cytosol] + tyrosine [cytosol] | several | - | SLC7A6 | 14770309, 14770310
HMR_5964 | histidine [extracellular] + leucine [cytosol] → histidine [cytosol] + leucine [extracellular] | several | - | SLC3A1 and SLC7A6 and SLC7A9 | 14770309, 14770310
HMR_5875 | histidine [cytosol] + leucine [extracellular] + Na+ [extracellular] → histidine [extracellular] + leucine [cytosol] + Na+ [cytosol] | several | - | SLC7A6 | 14770309, 14770310
HMR_5965 | histidine [extracellular] + proline [cytosol] → histidine [cytosol] + proline [extracellular] | several | - | SLC3A1 and SLC7A6 and SLC7A9 | 14770309, 14770310
HMR_5880 | histidine [cytosol] + Na+ [extracellular] + proline [extracellular] → histidine [extracellular] + Na+ [cytosol] + proline [cytosol] | several | - | SLC7A6 | 14770309, 14770310
HMR_5967 | histidine [extracellular] + valine [cytosol] → histidine [cytosol] + valine [extracellular] | several | - | SLC3A1 and SLC7A6 and SLC7A9 | 14770309, 14770310
HMR_5890 | histidine [cytosol] + Na+ [extracellular] + valine [extracellular] → histidine [extracellular] + Na+ [cytosol] + valine [cytosol] | several | - | SLC7A6 | 14770309, 14770310
HMR_5968 | histidine [extracellular] + threonine [cytosol] → histidine [cytosol] + threonine [extracellular] | several | - | SLC3A1 and SLC7A6 and SLC7A9 | 14770309, 14770310
HMR_5895 | histidine [cytosol] + Na+ [extracellular] + threonine [extracellular] → histidine [extracellular] + Na+ [cytosol] + threonine [cytosol] | several | - | SLC7A6 | 14770309, 14770310
HMR_5969 | histidine [extracellular] + homoserine [cytosol] → histidine [cytosol] + homoserine [extracellular] | several | - | SLC3A1 and SLC7A6 and SLC7A9 | 14770309, 14770310
HMR_5905 | histidine [cytosol] + isoleucine [extracellular] + Na+ [extracellular] → histidine [extracellular] + isoleucine [cytosol] + Na+ [cytosol] | several | - | SLC7A6 | 14770309, 14770310
HMR_5970 | histidine [extracellular] + isoleucine [cytosol] → histidine [cytosol] + isoleucine [extracellular] | several | - | SLC3A1 and SLC7A6 and SLC7A9 | 14770309, 14770310
HMR_6303 | H+ [cytosol] + histidine [cytosol] + lysine [mitochondria] → H+ [mitochondria] + histidine [mitochondria] + lysine [cytosol] | several | - | LOC112907587 | 14598172
HMR_6304 | histidine [mitochondria] + lysine [cytosol] + H+ [inner mitochondria] → H+ [mitochondria] + histidine [cytosol] + lysine [mitochondria] | several | - | LOC112907587 | 14598172
HMR_6313 | H+ [cytosol] + histidine [cytosol] + ornithine [mitochondria] → H+ [mitochondria] + histidine [mitochondria] + ornithine [cytosol] | several | - | LOC112907587 or SLC25A15 | 14598172
HMR_6314 | histidine [mitochondria] + ornithine [cytosol] + H+ [inner mitochondria] → H+ [mitochondria] + histidine [cytosol] + ornithine [mitochondria] | several | - | LOC112907587 or SLC25A15 | 14598172
HMR_6316 | citrulline [mitochondria] + histidine [cytosol] + H+ [inner mitochondria] → citrulline [cytosol] + H+ [mitochondria] + histidine [mitochondria] | several | - | LOC112907587 | 14598172
HMR_6305 | citrulline [cytosol] + H+ [cytosol] + lysine [mitochondria] → citrulline [mitochondria] + H+ [mitochondria] + lysine [cytosol] | several | - | LOC112907587 | 14598172
HMR_6306 | citrulline [mitochondria] + lysine [cytosol] + H+ [inner mitochondria] → citrulline [cytosol] + H+ [mitochondria] + lysine [mitochondria] | several | - | LOC112907587 | 14598172
HMR_6315 | citrulline [cytosol] + histidine [mitochondria] + H+ [inner mitochondria] → citrulline [mitochondria] + H+ [mitochondria] + histidine [cytosol] | several | - | LOC112907587 | 14598172
HMR_6317 | citrulline [mitochondria] + ornithine [cytosol] + H+ [inner mitochondria] → citrulline [cytosol] + H+ [mitochondria] + ornithine [mitochondria] | several | - | LOC112907587 or SLC25A15 | 14598172
HMR_6318 | citrulline [cytosol] + H+ [cytosol] + ornithine [mitochondria] → citrulline [mitochondria] + H+ [mitochondria] + ornithine [cytosol] | several | - | LOC112907587 or SLC25A15 | 14598172
HMR_6327 | citrulline [mitochondria] + H+ [inner mitochondria] → citrulline [cytosol] + H+ [mitochondria] | several | - | LOC112907587 or SLC25A15 | 14598172, 8132483
HMR_7759 | citrulline [cytosol] ⇌ citrulline [Golgi apparatus] | several | - | SFXN3 | -
CITRtm: Citrulline Mitochondrial Transport via Proton Antiport | citrulline [mitochondria] ⇌ citrulline [cytosol] | several | 3.2.1.14 | LOC112907587 or SLC25A15 | 14598172
r0947: Mitochondrial Carrier (Mc) Tcdb:2.A.29.19.1 | citrulline [cytosol] + ornithine [mitochondria] → citrulline [mitochondria] + ornithine [cytosol] | several | - | LOC112907587 | 14770309, 14770310
HMR_5844 | Na+ [extracellular] + ornithine [cytosol] + serine [extracellular] → Na+ [cytosol] + ornithine [extracellular] + serine [cytosol] | several | - | SLC7A6 | 14770309, 14770310
HMR_5094 | ornithine [extracellular] → ornithine [cytosol] | several | - | ENSVVUG00000001133 or ENSVVUG00000001142 or ENSVVUG00000001181 or ENSVVUG00000001196 or ENSVVUG00000001218 or LOC112917539 or ENSVVUG00000001243 or LOC112917481 or SLC7A3 or SLC7A2 or SLC7A1 or SLC38A4 or ENSVVUG00000028173 | 14770310, 11004451, 15465786, 16082501, 17466261, 7718542, 10049700, 10072483, 10391915, 10574970, 11311135, 11389679, 11557028, 11564694, 11742812, 11827462, 12117417, 12824232, 14574404, 7690540, 9751058, 9759917, 12883891, 16288981, 1904693, 4424190, 6432599, 9868191
HMR_5849 | methionine [extracellular] + Na+ [extracellular] + ornithine [cytosol] → methionine [cytosol] + Na+ [cytosol] + ornithine [extracellular] | several | - | SLC7A6 | 14770309, 14770310
HMR_5519 | methionine [cytosol] + valine [extracellular] ⇌ methionine [extracellular] + valine [cytosol] | several | - | SLC7A5 | 14770309, 14770310
HMR_5520 | methionine [cytosol] + threonine [extracellular] ⇌ methionine [extracellular] + threonine [cytosol] | several | - | SLC7A5 | 14770309, 14770310
HMR_5522 | isoleucine [cytosol] + methionine [extracellular] ⇌ isoleucine [extracellular] + methionine [cytosol] | several | - | SLC7A5 | 14770309, 14770310
HMR_5092 | isoleucine [cytosol] ⇌ isoleucine [extracellular] | several | - | (SLC7A8 and SLC3A2) or SLC7A5 or ENSVVUG00000001133 or ENSVVUG00000001142 or ENSVVUG00000001181 or ENSVVUG00000001196 or ENSVVUG00000001218 or LOC112917539 or ENSVVUG00000001243 or LOC112917481 or SLC7A3 or SLC36A1 or SLC7A2 or SLC7A1 or SLC43A1 or SLC7A7 or SLC43A2 or ENSVVUG00000028173 | 12930836, 16288981, 911815, 10049700, 10574970, 11389679, 11557028, 11564694, 12824232, 14574404
HMR_5316 | isoleucine [extracellular] + Na+ [extracellular] → isoleucine [cytosol] + Na+ [cytosol] | several | - | SLC6A15 or SLC6A19 | 12930836, 17322374
HMR_5511 | isoleucine [cytosol] + serine [extracellular] ⇌ isoleucine [extracellular] + serine [cytosol] | several | - | SLC7A5 | 14770309, 14770310
HMR_5532 | isoleucine [cytosol] + tryptophan [extracellular] ⇌ isoleucine [extracellular] + tryptophan [cytosol] | several | - | SLC7A5 or ABCA1 | 14770309, 14770310
HMR_5541 | isoleucine [cytosol] + phenylalanine [extracellular] ⇌ isoleucine [extracellular] + phenylalanine [cytosol] | several | - | SLC7A5 or ABCA1 | 14770309, 14770310
HMR_5549 | isoleucine [cytosol] + tyrosine [extracellular] ⇌ isoleucine [extracellular] + tyrosine [cytosol] | several | - | SLC7A5 | 14770309, 14770310
HMR_5562 | isoleucine [cytosol] + leucine [extracellular] ⇌ isoleucine [extracellular] + leucine [cytosol] | several | - | SLC7A5 | 14770309, 14770310
HMR_5567 | isoleucine [cytosol] + proline [extracellular] ⇌ isoleucine [extracellular] + proline [cytosol] | several | - | SLC7A5 | 14770309, 14770310
HMR_5574 | isoleucine [cytosol] + valine [extracellular] ⇌ isoleucine [extracellular] + valine [cytosol] | several | - | SLC7A5 | 14770309, 14770310
HMR_5576 | isoleucine [cytosol] + threonine [extracellular] ⇌ isoleucine [extracellular] + threonine [cytosol] | several | - | SLC7A5 | 14770309, 14770310
HMR_5815 | isoleucine [extracellular] + Na+ [extracellular] + serine [cytosol] → isoleucine [cytosol] + Na+ [cytosol] + serine [extracellular] | several | - | SLC7A6 | 14770309, 14770310
HMR_5646 | isoleucine [cytosol] + Na+ [extracellular] + serine [extracellular] → isoleucine [extracellular] + Na+ [cytosol] + serine [cytosol] | several | - | SLC7A5 or SLC7A6 | 14770309, 14770310
HMR_5816 | isoleucine [extracellular] + methionine [cytosol] + Na+ [extracellular] → isoleucine [cytosol] + methionine [extracellular] + Na+ [cytosol] | several | - | SLC7A6 | 14770309, 14770310
HMR_5661 | isoleucine [cytosol] + methionine [extracellular] + Na+ [extracellular] → isoleucine [extracellular] + methionine [cytosol] + Na+ [cytosol] | several | - | SLC7A5 or SLC7A6 | 14770309, 14770310
HMR_5817 | isoleucine [extracellular] + Na+ [extracellular] + tryptophan [cytosol] → isoleucine [cytosol] + Na+ [cytosol] + tryptophan [extracellular] | several | - | SLC7A6 | 14770309, 14770310
HMR_5676 | isoleucine [cytosol] + Na+ [extracellular] + tryptophan [extracellular] → isoleucine [extracellular] + Na+ [cytosol] + tryptophan [cytosol] | several | - | SLC7A5 or SLC7A6 | 14770309, 14770310
HMR_5818 | isoleucine [extracellular] + Na+ [extracellular] + phenylalanine [cytosol] → isoleucine [cytosol] + Na+ [cytosol] + phenylalanine [extracellular] | several | - | SLC7A6 | 14770309, 14770310
HMR_5691 | isoleucine [cytosol] + Na+ [extracellular] + phenylalanine [extracellular] → isoleucine [extracellular] + Na+ [cytosol] + phenylalanine [cytosol] | several | - | SLC7A6 | 14770309, 14770310
HMR_5819 | isoleucine [extracellular] + Na+ [extracellular] + tyrosine [cytosol] → isoleucine [cytosol] + Na+ [cytosol] + tyrosine [extracellular] | several | - | SLC7A6 | 14770309, 14770310
HMR_5706 | isoleucine [cytosol] + Na+ [extracellular] + tyrosine [extracellular] → isoleucine [extracellular] + Na+ [cytosol] + tyrosine [cytosol] | several | - | SLC7A6 | 14770309, 14770310
HMR_5821 | isoleucine [extracellular] + leucine [cytosol] + Na+ [extracellular] → isoleucine [cytosol] + leucine [extracellular] + Na+ [cytosol] | several | - | SLC7A6 | 14770309, 14770310
HMR_5736 | isoleucine [cytosol] + leucine [extracellular] + Na+ [extracellular] → isoleucine [extracellular] + leucine [cytosol] + Na+ [cytosol] | several | - | SLC7A6 | 14770309, 14770310
HMR_5822 | isoleucine [extracellular] + Na+ [extracellular] + proline [cytosol] → isoleucine [cytosol] + Na+ [cytosol] + proline [extracellular] | several | - | SLC7A6 | 14770309, 14770310
HMR_5751 | isoleucine [cytosol] + Na+ [extracellular] + proline [extracellular] → isoleucine [extracellular] + Na+ [cytosol] + proline [cytosol] | several | - | SLC7A6 | 14770309, 14770310
HMR_5824 | isoleucine [extracellular] + Na+ [extracellular] + valine [cytosol] → isoleucine [cytosol] + Na+ [cytosol] + valine [extracellular] | several | - | SLC7A6 | 14770309, 14770310
HMR_5781 | isoleucine [cytosol] + Na+ [extracellular] + valine [extracellular] → isoleucine [extracellular] + Na+ [cytosol] + valine [cytosol] | several | - | SLC7A6 | 14770309, 14770310
HMR_5825 | isoleucine [extracellular] + Na+ [extracellular] + threonine [cytosol] → isoleucine [cytosol] + Na+ [cytosol] + threonine [extracellular] | several | - | SLC7A6 | 14770309, 14770310
HMR_5796 | isoleucine [cytosol] + Na+ [extracellular] + threonine [extracellular] → isoleucine [extracellular] + Na+ [cytosol] + threonine [cytosol] | several | - | SLC7A6 | 14770309, 14770310
HMR_5902 | isoleucine [extracellular] + lysine [cytosol] + Na+ [extracellular] → isoleucine [cytosol] + lysine [extracellular] + Na+ [cytosol] | several | - | SLC7A6 | 14770309, 14770310
HMR_5922 | isoleucine [cytosol] + lysine [extracellular] → isoleucine [extracellular] + lysine [cytosol] | several | - | SLC3A1 and SLC7A6 and SLC7A9 | 14770309, 14770310
HMR_5904 | isoleucine [extracellular] + Na+ [extracellular] + ornithine [cytosol] → isoleucine [cytosol] + Na+ [cytosol] + ornithine [extracellular] | several | - | SLC7A6 | 14770309, 14770310
HMR_5954 | isoleucine [cytosol] + ornithine [extracellular] → isoleucine [extracellular] + ornithine [cytosol] | several | - | SLC3A1 and SLC7A6 and SLC7A9 | 14770309, 14770310
HMR_9594 | chloride [extracellular] + isoleucine [extracellular] + 2 Na+ [extracellular] → chloride [cytosol] + isoleucine [cytosol] + 2 Na+ [cytosol] | several | - | SLC6A9 | -
HMR_5107 | isoleucine [cytosol] + H+ [inner mitochondria] → H+ [mitochondria] + isoleucine [mitochondria] | several | - | - | -
ILEt5m: Transport of Isoleucine, Mitochondrial | isoleucine [cytosol] ⇌ isoleucine [mitochondria] | several | 1.1.1.42 | - | 11004451
ILEB0AT3tc: Iso-Leucine Transport by B0At3 | chloride [extracellular] + isoleucine [extracellular] + Na+ [extracellular] → chloride [cytosol] + isoleucine [cytosol] + Na+ [cytosol] | several | - | SLC6A18 | -
HMR_5854 | Na+ [extracellular] + ornithine [cytosol] + tryptophan [extracellular] → Na+ [cytosol] + ornithine [extracellular] + tryptophan [cytosol] | several | - | SLC7A6 | 14770309, 14770310
HMR_5942 | ornithine [extracellular] + serine [cytosol] → ornithine [cytosol] + serine [extracellular] | several | - | SLC3A1 and SLC7A6 and SLC7A9 | 14770309, 14770310
HMR_5859 | Na+ [extracellular] + ornithine [cytosol] + phenylalanine [extracellular] → Na+ [cytosol] + ornithine [extracellular] + phenylalanine [cytosol] | several | - | SLC7A6 | 14770309, 14770310
HMR_5943 | methionine [cytosol] + ornithine [extracellular] → methionine [extracellular] + ornithine [cytosol] | several | - | SLC3A1 and SLC7A6 and SLC7A9 | 14770309, 14770310
HMR_5650 | methionine [extracellular] + Na+ [extracellular] + serine [cytosol] → methionine [cytosol] + Na+ [cytosol] + serine [extracellular] | several | - | SLC7A5 or SLC7A6 | 14770309, 14770310
HMR_5635 | methionine [cytosol] + Na+ [extracellular] + serine [extracellular] → methionine [extracellular] + Na+ [cytosol] + serine [cytosol] | several | - | SLC7A5 or SLC7A6 | 14770309, 14770310
HMR_5651 | methionine [extracellular] + Na+ [extracellular] + tryptophan [cytosol] → methionine [cytosol] + Na+ [cytosol] + tryptophan [extracellular] | several | - | SLC7A5 or SLC7A6 | 14770309, 14770310
HMR_5666 | methionine [cytosol] + Na+ [extracellular] + tryptophan [extracellular] → methionine [extracellular] + Na+ [cytosol] + tryptophan [cytosol] | several | - | SLC7A5 or SLC7A6 | 14770309, 14770310
HMR_5652 | methionine [extracellular] + Na+ [extracellular] + phenylalanine [cytosol] → methionine [cytosol] + Na+ [cytosol] + phenylalanine [extracellular] | several | - | SLC7A5 or SLC7A6 | 14770309, 14770310
HMR_5681 | methionine [cytosol] + Na+ [extracellular] + phenylalanine [extracellular] → methionine [extracellular] + Na+ [cytosol] + phenylalanine [cytosol] | several | - | SLC7A6 | 14770309, 14770310
HMR_5653 | methionine [extracellular] + Na+ [extracellular] + tyrosine [cytosol] → methionine [cytosol] + Na+ [cytosol] + tyrosine [extracellular] | several | - | SLC7A5 or SLC7A6 | 14770309, 14770310
HMR_5696 | methionine [cytosol] + Na+ [extracellular] + tyrosine [extracellular] → methionine [extracellular] + Na+ [cytosol] + tyrosine [cytosol] | several | - | SLC7A6 | 14770309, 14770310
HMR_5655 | leucine [cytosol] + methionine [extracellular] + Na+ [extracellular] → leucine [extracellular] + methionine [cytosol] + Na+ [cytosol] | several | - | SLC7A5 or SLC7A6 | 14770309, 14770310
HMR_5725 | leucine [extracellular] + Na+ [extracellular] + serine [cytosol] → leucine [cytosol] + Na+ [cytosol] + serine [extracellular] | several | - | SLC7A6 | 14770309, 14770310
HMR_5640 | leucine [cytosol] + Na+ [extracellular] + serine [extracellular] → leucine [extracellular] + Na+ [cytosol] + serine [cytosol] | several | - | SLC7A5 or SLC7A6 | 14770309, 14770310
HMR_5726 | leucine [extracellular] + methionine [cytosol] + Na+ [extracellular] → leucine [cytosol] + methionine [extracellular] + Na+ [cytosol] | several | - | SLC7A6 | 14770309, 14770310
HMR_5670 | leucine [cytosol] + Na+ [extracellular] + tryptophan [extracellular] → leucine [extracellular] + Na+ [cytosol] + tryptophan [cytosol] | several | - | SLC7A5 or SLC7A6 | 14770309, 14770310
HMR_5727 | leucine [extracellular] + Na+ [extracellular] + tryptophan [cytosol] → leucine [cytosol] + Na+ [cytosol] + tryptophan [extracellular] | several | - | SLC7A6 | 14770309, 14770310
HMR_5685 | leucine [cytosol] + Na+ [extracellular] + phenylalanine [extracellular] → leucine [extracellular] + Na+ [cytosol] + phenylalanine [cytosol] | several | - | SLC7A6 | 14770309, 14770310
HMR_5728 | leucine [extracellular] + Na+ [extracellular] + phenylalanine [cytosol] → leucine [cytosol] + Na+ [cytosol] + phenylalanine [extracellular] | several | - | SLC7A6 | 14770309, 14770310
HMR_5700 | leucine [cytosol] + Na+ [extracellular] + tyrosine [extracellular] → leucine [extracellular] + Na+ [cytosol] + tyrosine [cytosol] | several | - | SLC7A6 | 14770309, 14770310
HMR_5729 | leucine [extracellular] + Na+ [extracellular] + tyrosine [cytosol] → leucine [cytosol] + Na+ [cytosol] + tyrosine [extracellular] | several | - | SLC7A6 | 14770309, 14770310
HMR_5746 | leucine [cytosol] + Na+ [extracellular] + proline [extracellular] → leucine [extracellular] + Na+ [cytosol] + proline [cytosol] | several | - | SLC7A6 | 14770309, 14770310
HMR_5731 | leucine [extracellular] + Na+ [extracellular] + proline [cytosol] → leucine [cytosol] + Na+ [cytosol] + proline [extracellular] | several | - | SLC7A6 | 14770309, 14770310
HMR_5776 | leucine [cytosol] + Na+ [extracellular] + valine [extracellular] → leucine [extracellular] + Na+ [cytosol] + valine [cytosol] | several | - | SLC7A6 | 14770309, 14770310
HMR_5733 | leucine [extracellular] + Na+ [extracellular] + valine [cytosol] → leucine [cytosol] + Na+ [cytosol] + valine [extracellular] | several | - | SLC7A6 | 14770309, 14770310
HMR_5791 | leucine [cytosol] + Na+ [extracellular] + threonine [extracellular] → leucine [extracellular] + Na+ [cytosol] + threonine [cytosol] | several | - | SLC7A6 | 14770309, 14770310
HMR_5734 | leucine [extracellular] + Na+ [extracellular] + threonine [cytosol] → leucine [cytosol] + Na+ [cytosol] + threonine [extracellular] | several | - | SLC7A6 | 14770309, 14770310
HMR_5916 | leucine [cytosol] + lysine [extracellular] → leucine [extracellular] + lysine [cytosol] | several | - | SLC3A1 and SLC7A6 and SLC7A9 | 14770309, 14770310
HMR_5872 | leucine [extracellular] + lysine [cytosol] + Na+ [extracellular] → leucine [cytosol] + lysine [extracellular] + Na+ [cytosol] | several | - | SLC7A6 | 14770309, 14770310
HMR_5948 | leucine [cytosol] + ornithine [extracellular] → leucine [extracellular] + ornithine [cytosol] | several | - | SLC3A1 and SLC7A6 and SLC7A9 | 14770309, 14770310
HMR_5874 | leucine [extracellular] + Na+ [extracellular] + ornithine [cytosol] → leucine [cytosol] + Na+ [cytosol] + ornithine [extracellular] | several | - | SLC7A6 | 14770309, 14770310
HMR_5109 | leucine [cytosol] + H+ [inner mitochondria] → H+ [mitochondria] + leucine [mitochondria] | several | - | - | -
LEUt5m: Transport of L-Leucine, Mitochondrial | leucine [cytosol] ⇌ leucine [mitochondria] | several | 1.1.1.28 | - | 11004451